UMP biosynthesis via de novo pathway in Paraurantiacibacter namhicola

Class: Pyrimidine metabolism. Proteins placed by automatic annotation (unreviewed entries).

Sub-pathway: (S)-dihydroorotate from bicarbonate
Step 1 of 3: carbamoyl-phosphate synthase (glutamine-hydrolyzing) (EC 6.3.5.5); glutaminase (EC 3.5.1.2). Genes: carA (A6F65_01625, A0A1C7D8X0)
  hydrogencarbonate + L-glutamine + 2 ATP + H2O = carbamoyl phosphate + L-glutamate + 2 ADP + phosphate + 2 H(+) [RHEA:18633]
  L-glutamine + H2O = L-glutamate + NH4(+) [RHEA:15889]
Step 1 of 3: carbamoyl-phosphate synthase (glutamine-hydrolyzing) (EC 6.3.5.5); carbamoyl-phosphate synthase (ammonia) (EC 6.3.4.16). Genes: carB (A6F65_01626, A0A1C7D909)
  hydrogencarbonate + L-glutamine + 2 ATP + H2O = carbamoyl phosphate + L-glutamate + 2 ADP + phosphate + 2 H(+) [RHEA:18633]
  hydrogencarbonate + NH4(+) + 2 ATP = carbamoyl phosphate + 2 ADP + phosphate + 2 H(+) [RHEA:18029]
Step 2 of 3: aspartate carbamoyltransferase (EC 2.1.3.2). Genes: pyrB (A6F65_02397, A0A1C7DB13)
  carbamoyl phosphate + L-aspartate = N-carbamoyl-L-aspartate + phosphate + H(+) [RHEA:20013]
Step 3 of 3: dihydroorotase (EC 3.5.2.3). Genes: pyrC_1 (A6F65_02074, A0A1C7DAM0)
  (S)-dihydroorotate + H2O = N-carbamoyl-L-aspartate + H(+) [RHEA:24296]

Sub-pathway: orotate from (S)-dihydroorotate (quinone route)
Step 1 of 1: dihydroorotate dehydrogenase (quinone) (EC 1.3.5.2). Genes: pyrD (A6F65_00467, A0A1C7D612)
  (S)-dihydroorotate + a quinone = orotate + a quinol [RHEA:30187]

Sub-pathway: UMP from orotate
Step 1 of 2: orotate phosphoribosyltransferase (EC 2.4.2.10). Genes: pyrE (A6F65_01101, A0A1C7D7F7)
  orotidine 5'-phosphate + diphosphate = orotate + 5-phospho-alpha-D-ribose 1-diphosphate [RHEA:10380]
Step 2 of 2: orotidine-5'-phosphate decarboxylase (EC 4.1.1.23). Genes: pyrF (A6F65_01432, A0A1C7D8G3)
  orotidine 5'-phosphate + H(+) = UMP + CO2 [RHEA:11596]
